Pentose and glucuronate interconversions in Cucumis sativus
Subsystem of Path2Models BMID000000142512, a genome-scale metabolic model of Cucumis sativus. It holds 9 reactions and 50 genes.
The model assigns no subsystems; reactions are grouped by the KEGG pathway of their KEGG reaction, so a group may be only a fragment of its pathway. Arrows are two-way because the pipeline did not curate directions.

1. D-Ribulose-5-phosphate 3-epimerase (MNXR4653_i), EC 5.1.3.1
   D-xylulose 5-phosphate(2-) <-> D-ribulose 5-phosphate(2-)  (intracellular)
   Genes: LOC101209273 or LOC101219871 or 101232097

2. ATP:D-xylulose 5-phosphotransferase (MNXR35620_i), EC 2.7.1.17
   H(+) + D-xylulose 5-phosphate(2-) + ADP <-> ATP + D-Xylulose  (intracellular)
   Genes: 101226303

3. D-xylose aldose-ketose-isomerase (MNXR32596_i), EC 5.3.1.5
   D-xylose <-> D-Xylulose  (intracellular)
   Genes: LOC101209640

4. UTP:alpha-D-glucose-1-phosphate uridylyltransferase (MNXR37123_i), EC 2.7.7.9
   H(+) + diphosphate(3-) + UDP-D-glucose(2-) <-> H(+) + UTP (3-) + alpha-D-glucose 1-phosphate(2-)  (intracellular)
   Genes: LOC101220298 or 101224092

5. UTP:1-phospho-alpha-D-glucuronate uridylyltransferase (MNXR5746_i), EC 2.7.7.44, 2.7.7.64
   H(+) + diphosphate(3-) + UDP-alpha-D-glucuronate(3-) <-> H(+) + 1-phosphonato-alpha-D-glucuronate(3-) + UTP (3-)  (intracellular)
   Genes: LOC101202798

6. UDP-glucose:NAD+ 6-oxidoreductase (MNXR24865_i), EC 1.1.1.22
   H2O + UDP-D-glucose(2-) + 2 NAD(+) <-> 3 H(+) + 2 NADH(2-) + UDP-alpha-D-glucuronate(3-)  (intracellular)
   Genes: LOC101206505 or LOC101222306

7. Pectin pectylhydrolase (MNXR35715_i), EC 3.1.1.11
   H2O + a pectin <-> methanol + Pectate  (intracellular)
   Genes: LOC101202977 or LOC101205321 or LOC101205339 or LOC101220540 or LOC101205557 or LOC101205575 or LOC101206112 or LOC101207185 or LOC101212388 or LOC101215800 or LOC101215864 or LOC101215894 or LOC101216377 or LOC101217414 or LOC101217552 or LOC101221923 or 101224261 or 101226431 or 101227054

8. (1->4)-alpha-D-galacturonan reducing-end-disaccharide-lyase (MNXR35714_i), EC 4.2.2.2, 4.2.2.9
   4-(4-deoxy-alpha-D-gluc-4-enuronosyl)-D-galacturonate + Pectate <-> Pectate  (intracellular)
   Genes: LOC101202789 or LOC101203012 or LOC101205739 or LOC101206497 or LOC101207204 or LOC101207535 or LOC101209736 or LOC101217103 or LOC101217580 or LOC101217834 or LOC101218188 or LOC101218812 or LOC101219724 or 101227418 or 101230544 or 101232048

9. 2,5-dioxopentanoate:NADP+ 5-oxidoreductase (MNXR5727_i), EC 1.2.1.-, 1.2.1.26, 1.2.1.3
   H2O + NADP(+) + 2,5-dioxopentanoate <-> 2 H(+) + 2-oxoglutarate + NADPH  (intracellular)
   Genes: LOC101209430 or LOC101219329 or LOC101221321 or 101224178 or 101224400